MapMan bin: RNA biosynthesis (part 2 of 2)
Species: Oropetium thomaeum
Database: MapMan bin assignment (PLAZA 5.0)
Identifier: 15
Child terms with annotated genes: RNA biosynthesis > DNA-dependent RNA polymerase (Pol) complexes (33); RNA biosynthesis > RNA polymerase I-dependent transcription (8); RNA biosynthesis > RNA polymerase II-dependent transcription (160); RNA biosynthesis > RNA polymerase III-dependent transcription (26); RNA biosynthesis > transcriptional regulation (1606); RNA biosynthesis > organelle machinery (71)

RNA biosynthesis > transcriptional regulation, continued:
Ot_Chr9_g20314, Ot_Chr3_gn34375, Ot_Chr2_g16055, Ot_Chr7_g10345, Ot_Chr4_g07794, Ot_Chr10_g18283, Ot_Chr9_g23643, Ot_Chr4_g00910, Ot_Chr4_g00089, Ot_Chr3_g22917, Ot_Chr5_gn36123, Ot_Chr3_g11861, Ot_Chr4_g26520, Ot_Chr6_g20798, Ot_Chr2_g06317, Ot_Chr4_g00396, Ot_Chr3_g11776, Ot_Chr6_g20691, Ot_Chr10_g18109, Ot_Chr2_gn32990, Ot_Chr2_g16369, Ot_Chr2_g06204, Ot_Un43_gn40949, Ot_Chr6_g01411, Ot_Chr10_g18264,
Ot_Chr1_g14187, Ot_Chr6_g12237, Ot_Chr6_g12219, Ot_Chr6_gn36929, Ot_Chr2_g17494, Ot_Chr6_g01924, Ot_Chr3_g06864, Ot_Chr1_g18991, Ot_Chr1_g21016, Ot_Chr3_g22939, Ot_Chr6_g12283, Ot_Un119_gn40024, Ot_Chr10_gn30140, Ot_Chr9_g14652, Ot_Chr1_g04583, Ot_Chr4_g19692, Ot_Chr4_g23718, Ot_Chr6_g11941, Ot_Chr1_g11375, Ot_Chr4_gn35261, Ot_Chr1_g04383, Ot_Chr7_g13309, Ot_Chr3_g23950, Ot_Chr7_g26877, Ot_Chr5_g15424,
Ot_Chr2_g06595, Ot_Chr2_g16364, Ot_Chr1_g19069, Ot_Chr4_g19661, Ot_Chr1_g21110, Ot_Chr2_g16258, Ot_Chr1_g18964, Ot_Chr2_g06261, Ot_Chr6_g08692, Ot_Chr2_g17426, Ot_Chr4_gn35024, Ot_Chr1_gn31522, Ot_Chr3_gn33555, Ot_Chr10_g17090, Ot_Chr1_gn30726, Ot_Chr1_g02559, Ot_Chr2_g05597, Ot_Chr3_gn33927, Ot_Chr6_gn37321, Ot_Chr7_gn37837, Ot_Chr1_g04530, Ot_Chr2_g06755, Ot_Chr7_g26419, Ot_Chr4_g08193, Ot_Chr5_gn36379,
Ot_Chr2_g05684, Ot_Chr9_g23317, Ot_Chr4_g08447, Ot_Chr4_g00652, Ot_Chr3_g13166, Ot_Chr6_g01682, Ot_Chr4_g01264, Ot_Chr3_g17746, Ot_Chr3_g26357, Ot_Chr4_g23711, Ot_Chr1_g02879, Ot_Chr4_g25881, Ot_Chr6_g11990, Ot_Chr9_g13739, Ot_Chr3_g11697, Ot_Chr6_gn37069, Ot_Chr9_gn39726, Ot_Chr1_g20130, Ot_Chr3_g09739, Ot_Chr2_g17625, Ot_Chr2_g17325, Ot_Chr2_g06110, Ot_Chr10_g17047, Ot_Chr4_g00552, Ot_Chr3_g09845,
Ot_Chr2_g15889, Ot_Chr5_g03681, Ot_Chr6_g12006, Ot_Chr3_g17800, Ot_Chr2_g17450, Ot_Chr2_g16080, Ot_Chr2_gn33098, Ot_Chr2_gn32806, Ot_Chr1_g11147, Ot_Chr3_g23951, Ot_Chr1_g02558, Ot_Chr4_g07866, Ot_Chr5_g03756, Ot_Chr1_g18530, Ot_Chr6_g01601, Ot_Chr4_g00637, Ot_Chr3_g12373, Ot_Chr9_g14650, Ot_Chr7_g22474, Ot_Chr7_g13373, Ot_Chr4_g07663, Ot_Chr4_g22595, Ot_Chr7_g04800, Ot_Chr9_g20414, Ot_Chr9_g02231,
Ot_Un89_g13618, Ot_Chr1_gn31495, Ot_Chr1_g18539, Ot_Chr10_gn30008, Ot_Chr2_g15675, Ot_Chr2_g06798, Ot_Chr1_g14229, Ot_Chr2_g17533, Ot_Chr3_g12894, Ot_Chr10_gn30231, Ot_Chr9_g14459, Ot_Chr9_gn39460, Ot_Chr2_g06175, Ot_Un117_g25820, Ot_Chr4_g08274, Ot_Chr2_g06315, Ot_Chr1_g19297, Ot_Chr9_g20331, Ot_Chr6_g02032, Ot_Chr10_g21830, Ot_Chr5_g04950, Ot_Chr1_g19382, Ot_Chr6_g12112, Ot_Chr3_g17907, Ot_Chr1_g02529,
Ot_Chr4_g08340, Ot_Chr4_g23576, Ot_Chr1_g02689, Ot_Chr5_g05045, Ot_Chr1_gn31526, Ot_Chr2_g06520, Ot_Chr3_gn34171, Ot_Chr1_g02913, Ot_Chr1_g04103, Ot_Chr5_g04072, Ot_Chr1_g04704, Ot_Chr3_g12661, Ot_Chr10_g18202, Ot_Chr2_g17697, Ot_Chr9_g14453, Ot_Chr10_g17005, Ot_Chr1_g25714, Ot_Chr7_g23022, Ot_Chr2_g16081, Ot_Chr5_gn36219, Ot_Chr3_g07094, Ot_Chr4_g24867, Ot_Chr3_g12940, Ot_Chr5_g03775, Ot_Chr7_g10300,
Ot_Chr3_gn34377, Ot_Chr2_g06731, Ot_Chr10_g26581, Ot_Chr3_g07344, Ot_Chr4_g01150, Ot_Chr4_gn35529, Ot_Chr9_g02346, Ot_Chr3_g12966, Ot_Chr7_g16763, Ot_Chr9_g14820, Ot_Chr7_g10476, Ot_Chr10_g28016, Ot_Chr4_g00209, Ot_Chr4_g07979, Ot_Chr1_g14260, Ot_Chr4_g23698, Ot_Chr7_g10353, Ot_Chr5_g03454, Ot_Chr6_g01578, Ot_Chr2_g10590, Ot_Chr2_gn32153, Ot_Chr9_g23256, Ot_Chr5_gn36448, Ot_Un1_g16416, Ot_Un105_gn39980,
Ot_Chr2_g24230, Ot_Chr5_g04954, Ot_Chr2_gn32848, Ot_Chr3_g12796, Ot_Chr5_g15368, Ot_Chr3_g09764, Ot_Chr3_g18686, Ot_Chr3_gn34116, Ot_Chr9_g14558, Ot_Chr7_gn37907, Ot_Chr4_g08471, Ot_Chr4_g19782, Ot_Chr3_g12880, Ot_Chr1_gn31341, Ot_Chr6_g12291, Ot_Chr1_g21122, Ot_Chr2_g17238, Ot_Chr4_g00717, Ot_Chr1_g25694, Ot_Chr2_g06453, Ot_Chr7_g10142, Ot_Chr2_gn32720, Ot_Chr5_g04859, Ot_Chr2_g05888, Ot_Chr4_g01071,
Ot_Chr2_gn32897, Ot_Chr9_g02244, Ot_Chr5_g03908, Ot_Chr4_gn35290, Ot_Chr10_g26110, Ot_Chr4_g07620, Ot_Chr6_g01593, Ot_Chr1_gn30528, Ot_Chr5_g03854, Ot_Chr7_g16786, Ot_Chr3_g09974, Ot_Chr6_g08868, Ot_Chr3_g23884, Ot_Chr1_g19368, Ot_Chr3_g09807, Ot_Chr1_g21262, Ot_Chr3_g28324, Ot_Chr2_g22087, Ot_Chr2_g10776, Ot_Chr10_g24063, Ot_Chr4_g00632, Ot_Chr7_g23101, Ot_Chr9_g14562, Ot_Chr6_g12321, Ot_Chr5_g15377,
Ot_Chr3_g18558, Ot_Chr4_g22560, Ot_Chr4_g22669, Ot_Chr5_g15481, Ot_Un199_gn40750, Ot_Chr5_gn36509, Ot_Chr7_g26969, Ot_Chr2_g06297, Ot_Chr5_gn36122, Ot_Chr2_g15866, Ot_Chr4_g07634, Ot_Chr4_gn35288, Ot_Chr3_g11636, Ot_Chr1_g19093, Ot_Chr1_gn30862, Ot_Chr5_g05025, Ot_Chr1_gn31553, Ot_Chr3_g11810, Ot_Chr7_g10377, Ot_Chr9_gn39272, Ot_Chr4_g01128, Ot_Chr2_g15804, Ot_Chr6_g08699, Ot_Chr3_gn33623, Ot_Chr5_g03204,
Ot_Chr1_g04511, Ot_Chr3_g19479, Ot_Chr1_g11461, Ot_Chr4_g00314, Ot_Chr3_g09619, Ot_Chr9_g14770, Ot_Chr3_g07038, Ot_Chr5_g03804, Ot_Chr9_g20439, Ot_Chr1_g24904, Ot_Chr5_g03878, Ot_Chr3_g22950, Ot_Chr1_g20136, Ot_Chr2_g16305, Ot_Chr5_g05374, Ot_Chr2_gn33379, Ot_Chr7_g10279, Ot_Chr9_g13973, Ot_Chr10_g24967, Ot_Chr2_g05826, Ot_Chr1_g19340, Ot_Chr6_g01822, Ot_Chr10_g16948, Ot_Chr6_g01480, Ot_Chr7_g10200,
Ot_Chr3_g11833, Ot_Chr4_g07788, Ot_Chr2_gn32715, Ot_Chr1_g21137, Ot_Chr9_g20337, Ot_Chr4_g00394, Ot_Chr2_gn32176, Ot_Chr6_g08991, Ot_Chr2_g06022, Ot_Chr7_g13431, Ot_Un54_gn41009, Ot_Chr3_g11733, Ot_Chr5_g04966, Ot_Chr3_gn34461, Ot_Chr1_g14345, Ot_Chr3_g07354, Ot_Chr5_g03599, Ot_Chr1_g20211, Ot_Chr3_g25753, Ot_Chr6_g01882, Ot_Chr10_gn30020, Ot_Chr2_g06008, Ot_Chr4_g07904, Ot_Chr3_g12783, Ot_Chr3_g19534,
Ot_Chr5_g03426, Ot_Chr2_g23421, Ot_Chr3_g18730, Ot_Chr7_g16646, Ot_Chr1_g25838, Ot_Chr4_g08159, Ot_Chr5_g05454, Ot_Chr9_g13994, Ot_Chr3_g13009, Ot_Chr3_g12555, Ot_Chr1_gn31202, Ot_Chr3_g18705, Ot_Chr9_g13861, Ot_Chr1_g18426, Ot_Un210_g02978, Ot_Chr6_g01649, Ot_Chr6_g12296, Ot_Chr2_g15625, Ot_Chr1_g04463, Ot_Chr4_g24532, Ot_Chr2_g24240, Ot_Chr2_g06640, Ot_Chr3_g18797, Ot_Chr7_g16654, Ot_Chr5_g03643,
Ot_Chr4_g08428, Ot_Chr5_g05393, Ot_Chr3_g12866, Ot_Chr10_gn30337, Ot_Chr4_g00438, Ot_Chr1_g24933, Ot_Chr1_g19338, Ot_Chr1_g11326, Ot_Chr3_gn33794, Ot_Chr5_g15472, Ot_Chr6_g01490, Ot_Chr2_g05464, Ot_Chr4_g22597, Ot_Chr2_g17164, Ot_Chr1_g20218, Ot_Chr4_g24591, Ot_Chr9_g14064, Ot_Chr10_g26117, Ot_Chr1_g14413, Ot_Chr7_gn38309, Ot_Chr3_g09059, Ot_Chr7_gn37962, Ot_Chr1_g21234, Ot_Chr3_g17792, Ot_Chr5_g04988,
Ot_Chr6_g12124, Ot_Chr2_gn32833, Ot_Chr6_g20867, Ot_Chr10_g28195, Ot_Chr2_g17587, Ot_Chr4_g21289, Ot_Chr1_g04471, Ot_Chr1_g11230, Ot_Chr1_g14357, Ot_Chr3_g17951, Ot_Chr6_g01884, Ot_Chr7_gn38220, Ot_Chr1_g21141, Ot_Chr6_g20885, Ot_Chr1_gn31392, Ot_Chr2_g16337, Ot_Chr1_g04204, Ot_Chr3_g13001, Ot_Chr2_g10751, Ot_Chr4_gn35570, Ot_Chr7_g16685, Ot_Chr1_g24670, Ot_Chr5_g05373, Ot_Chr9_g23271, Ot_Chr6_g12269,
Ot_Chr1_g02800, Ot_Chr2_g17513, Ot_Chr3_g11631, Ot_Chr9_g02276, Ot_Chr2_g06454, Ot_Chr1_g09584, Ot_Chr1_g21227, Ot_Chr6_gn37198, Ot_Chr3_g12720, Ot_Chr1_g24908, Ot_Chr10_g17073, Ot_Chr10_g18273, Ot_Chr3_g11517, Ot_Chr5_g04912, Ot_Chr2_g15562, Ot_Chr2_g06735, Ot_Chr2_g10910, Ot_Chr2_g10818, Ot_Chr7_g13550, Ot_Chr4_g00304, Ot_Chr9_g20362, Ot_Chr1_g04419, Ot_Chr3_g12553, Ot_Chr2_g17129, Ot_Chr4_g08055,
Ot_Chr6_g01559, Ot_Chr1_g19386, Ot_Chr3_g22902, Ot_Chr5_g03525, Ot_Chr4_g07607, Ot_Chr4_gn35069, Ot_Chr4_g22628, Ot_Chr3_g13096, Ot_Chr3_g26325, Ot_Chr1_g21680, Ot_Chr7_g10203, Ot_Chr1_gn31520, Ot_Chr4_g23557, Ot_Chr4_g00914, Ot_Chr2_g06112, Ot_Chr3_g17983, Ot_Chr3_g19527, Ot_Chr5_g03890, Ot_Chr3_g22926, Ot_Chr4_g00761, Ot_Chr7_g10482, Ot_Chr3_gn33898, Ot_Chr1_gn31257, Ot_Un144_g27001, Ot_Chr2_gn32793,
Ot_Chr9_g23185, Ot_Chr6_g01470, Ot_Chr6_g20766, Ot_Chr3_g09967, Ot_Chr5_g03041, Ot_Chr1_g19047, Ot_Chr4_g23724, Ot_Chr2_g06412, Ot_Chr9_g20385, Ot_Chr1_g04359, Ot_Chr6_gn36939, Ot_Chr3_gn34077, Ot_Chr9_g14684, Ot_Chr4_g08278, Ot_Chr1_g18311, Ot_Chr3_g25784, Ot_Chr1_g11118, Ot_Chr5_g15410, Ot_Chr3_gn34290, Ot_Chr1_g19271, Ot_Chr9_g20373, Ot_Chr2_g06247, Ot_Chr2_gn32910, Ot_Chr4_g00507, Ot_Chr10_g16934,
Ot_Chr3_g22887, Ot_Chr6_g20800, Ot_Chr4_g01206, Ot_Chr4_g22568, Ot_Chr10_g24965, Ot_Chr1_g11300, Ot_Chr4_g07424, Ot_Chr1_g27706, Ot_Chr9_g14736, Ot_Chr4_g01196, Ot_Chr1_g21694, Ot_Chr5_gn36459, Ot_Chr1_g21681, Ot_Chr1_g22058, Ot_Chr2_g15727, Ot_Chr9_gn39329, Ot_Chr6_g25655, Ot_Chr7_g13270, Ot_Chr1_g04707, Ot_Chr3_gn33540, Ot_Chr10_gn30372, Ot_Chr2_gn32429, Ot_Chr1_g20157, Ot_Chr4_g01204, Ot_Chr3_g18634,
Ot_Chr2_g15601, Ot_Chr2_g06070, Ot_Chr5_g04013, Ot_Chr2_g15705, Ot_Chr1_g21713, Ot_Chr1_gn31506, Ot_Chr4_g07876, Ot_Chr6_gn36949, Ot_Chr3_g17958, Ot_Chr9_gn39426, Ot_Chr4_g27121, Ot_Chr2_g22130, Ot_Chr3_g18775, Ot_Chr4_gn35294, Ot_Chr3_g17988, Ot_Chr10_g24175, Ot_Chr10_g24003, Ot_Chr4_g25111, Ot_Chr2_g23465, Ot_Chr6_g02014, Ot_Chr3_g09689, Ot_Chr3_g12532, Ot_Chr1_g21058, Ot_Chr6_g12105, Ot_Chr7_g13392,
Ot_Chr3_g09888, Ot_Chr9_g20406, Ot_Chr4_g01141, Ot_Chr4_g00802, Ot_Chr2_g10888, Ot_Chr7_g10473, Ot_Chr3_g13123, Ot_Chr3_g12410, Ot_Chr4_g07990, Ot_Chr1_g22066, Ot_Chr3_g12571, Ot_Chr9_g14658, Ot_Chr6_g12175, Ot_Chr6_g01537, Ot_Chr4_g23736, Ot_Chr9_g14810, Ot_Chr1_gn30548, Ot_Chr7_gn37954, Ot_Chr1_g02869, Ot_Chr2_g05716, Ot_Chr3_g11899, Ot_Chr2_g17422, Ot_Chr1_gn31427, Ot_Chr4_g00600, Ot_Chr7_gn37809,
Ot_Chr3_g11616, Ot_Chr6_gn36833, Ot_Chr2_g23492, Ot_Chr7_g10525, Ot_Chr7_g16497, Ot_Chr6_g01926, Ot_Chr2_g17725, Ot_Chr2_g10988, Ot_Chr5_g15287, Ot_Chr2_g15702, Ot_Chr6_g01881, Ot_Chr7_g13237, Ot_Chr2_g06616, Ot_Chr1_g18949, Ot_Chr1_gn30727, Ot_Chr1_g18406, Ot_Chr3_gn33638, Ot_Chr5_g03905, Ot_Chr6_g01574, Ot_Chr7_g16828, Ot_Chr1_g19194, Ot_Chr3_g09047, Ot_Chr2_g10913, Ot_Chr9_g02243, Ot_Chr4_g07950,
Ot_Chr1_g09427, Ot_Chr5_gn36212, Ot_Chr1_g02857, Ot_Chr9_g02205, Ot_Chr6_g22708, Ot_Chr1_g19111, Ot_Chr2_g05728, Ot_Chr1_gn30742, Ot_Chr4_gn35571, Ot_Chr5_g03877, Ot_Chr5_g03723, Ot_Chr3_gn34418, Ot_Chr1_g25824, Ot_Chr1_g02538, Ot_Chr2_gn33436, Ot_Chr1_g11155, Ot_Chr2_g17686, Ot_Chr2_g05887, Ot_Chr9_g13728, Ot_Chr4_g00831, Ot_Chr3_g11649, Ot_Chr5_g05002, Ot_Chr1_g09356, Ot_Chr1_g14249, Ot_Chr9_g13878,
Ot_Chr3_gn33885, Ot_Chr4_g24817, Ot_Chr7_g16702, Ot_Chr6_g12311, Ot_Chr4_g07666, Ot_Chr3_gn33686, Ot_Chr1_gn31465, Ot_Chr3_g06856, Ot_Chr1_g02699, Ot_Chr4_g25094, Ot_Chr6_g01614, Ot_Chr6_g01974, Ot_Chr6_g01398, Ot_Chr3_g13163, Ot_Chr2_g10832, Ot_Chr7_g22007, Ot_Chr4_g07869, Ot_Chr2_gn33433, Ot_Un194_g16900, Ot_Chr9_g25498, Ot_Chr1_g04200, Ot_Un118_gn40020, Ot_Chr3_g18009, Ot_Chr9_gn39560, Ot_Chr7_g16705,
Ot_Chr7_gn38229, Ot_Chr1_g19253, Ot_Chr1_gn31313, Ot_Chr1_g21148, Ot_Chr4_gn35387, Ot_Chr1_g21228, Ot_Chr5_g03398, Ot_Chr3_g07025, Ot_Chr4_g00774, Ot_Chr3_g17732, Ot_Chr3_g12507, Ot_Chr9_g02318, Ot_Chr1_g09267, Ot_Chr5_g04977, Ot_Chr7_g16666, Ot_Chr4_g00178, Ot_Chr9_g02277, Ot_Chr2_g05508, Ot_Chr2_gn32972, Ot_Chr1_gn31223, Ot_Chr3_g11503, Ot_Chr6_gn37113, Ot_Chr2_gn32908, Ot_Chr2_gn32173, Ot_Chr2_g17609,
Ot_Chr6_g01909, Ot_Chr1_g21595, Ot_Chr7_gn38192, Ot_Chr1_g02872, Ot_Chr6_g22789, Ot_Chr4_g00912, Ot_Chr7_g13451, Ot_Un1_g16394, Ot_Chr3_g12863, Ot_Chr3_g25743, Ot_Chr1_gn31471, Ot_Chr7_g22509, Ot_Chr4_g00219, Ot_Chr3_g12881, Ot_Chr9_g13978, Ot_Chr5_gn36600, Ot_Chr1_g20973, Ot_Chr4_gn35099, Ot_Chr2_g17196, Ot_Chr3_g11725, Ot_Chr2_g17499, Ot_Chr6_g12245, Ot_Chr2_gn32601, Ot_Chr6_gn36973, Ot_Chr3_g13023,
Ot_Chr3_g07393, Ot_Chr9_g14514, Ot_Chr9_g13933, Ot_Chr5_g05445, Ot_Chr1_g21720, Ot_Chr9_g23168, Ot_Chr6_g01474, Ot_Un47_g22999, Ot_Chr4_g01329, Ot_Chr9_g02450, Ot_Chr3_g12907, Ot_Chr1_g21050, Ot_Chr5_gn35946, Ot_Chr2_g15653, Ot_Chr5_g15478, Ot_Un1_g16427, Ot_Chr3_g13039, Ot_Chr10_g26478, Ot_Chr5_g04968, Ot_Chr1_g21132, Ot_Chr4_g00513, Ot_Chr3_g12603, Ot_Chr1_g21666, Ot_Chr10_gn30035, Ot_Chr2_g06534,
Ot_Chr7_g16780, Ot_Chr3_g18853, Ot_Chr1_g04290, Ot_Chr1_g18920, Ot_Chr3_g18582, Ot_Chr2_g15565, Ot_Chr9_g20263, Ot_Chr6_g11978, Ot_Chr5_g04962, Ot_Chr6_g01988, Ot_Chr10_g21812, Ot_Chr2_g05743, Ot_Chr2_g15626, Ot_Chr2_gn33218, Ot_Chr2_g05526, Ot_Chr9_g02363, Ot_Chr7_g16706, Ot_Chr7_g10171, Ot_Chr3_g18603, Ot_Chr1_g11108, Ot_Chr4_gn35214, Ot_Chr4_g07449, Ot_Chr3_g18717, Ot_Chr5_g03857, Ot_Chr1_g19862,
Ot_Chr5_g15315, Ot_Chr5_g05226, Ot_Chr9_g23320, Ot_Chr9_g20381, Ot_Chr4_g00639, Ot_Chr1_g11403, Ot_Chr5_g27347, Ot_Chr3_g12679, Ot_Chr2_g15872, Ot_Chr2_gn32580, Ot_Chr3_g17904, Ot_Chr5_g05071, Ot_Chr2_gn32755, Ot_Chr4_g07707, Ot_Chr9_g20418, Ot_Chr3_g12592, Ot_Chr9_g20303, Ot_Chr9_g13876, Ot_Chr3_gn34423, Ot_Chr1_g20035, Ot_Chr1_gn31502, Ot_Chr2_g10853, Ot_Chr5_g03010, Ot_Chr1_g19031, Ot_Chr4_g07774,
Ot_Chr7_g16564, Ot_Chr10_g24042, Ot_Chr1_g09379, Ot_Chr1_g04318, Ot_Chr3_g22956, Ot_Chr3_g27801, Ot_Chr7_g10396, Ot_Chr7_g26430, Ot_Chr10_g18218, Ot_Chr2_gn32615, Ot_Chr6_g01530, Ot_Chr6_g02075, Ot_Chr1_gn31171, Ot_Chr6_g23840, Ot_Chr4_g00326, Ot_Chr3_gn34556, Ot_Chr3_g07317, Ot_Chr10_g16959, Ot_Chr5_g02993, Ot_Chr9_g20241, Ot_Chr4_g22565, Ot_Chr9_gn39368, Ot_Un89_g13648, Ot_Chr2_g05831, Ot_Chr9_g14570,
Ot_Chr2_g15754, Ot_Chr4_g08179, Ot_Chr1_g04346, Ot_Chr1_g21235, Ot_Chr2_g05617, Ot_Chr10_g26012, Ot_Chr3_gn34338, Ot_Chr7_g10260, Ot_Chr7_g16621, Ot_Chr10_g21850, Ot_Chr4_g07680, Ot_Chr9_g14777, Ot_Chr4_gn35218, Ot_Chr4_g26506, Ot_Chr1_g19248, Ot_Chr2_g06589, Ot_Chr7_g16688, Ot_Chr10_g21793, Ot_Chr3_g17764, Ot_Chr9_g23362, Ot_Chr5_g03461, Ot_Chr3_g28323, Ot_Chr3_g18740, Ot_Chr4_g00274, Ot_Chr9_g14598,
Ot_Chr3_g25058, Ot_Chr7_g22381, Ot_Chr1_g04385, Ot_Chr5_g03987, Ot_Chr2_g10889, Ot_Chr2_g16019, Ot_Chr2_g06656, Ot_Chr2_g17511, Ot_Chr7_g16662, Ot_Chr4_g01029, Ot_Chr1_g21753, Ot_Chr7_g13419, Ot_Chr2_g15887, Ot_Chr2_g22089, Ot_Chr4_g07468, Ot_Chr2_g17444, Ot_Chr1_gn31530, Ot_Chr9_g14774, Ot_Chr3_gn34330, Ot_Chr5_g03925, Ot_Chr3_g07374, Ot_Chr4_g00501, Ot_Chr2_g17309, Ot_Chr4_g00852, Ot_Chr9_g14470,
Ot_Chr2_g16366, Ot_Chr1_gn30669, Ot_Chr4_g25135, Ot_Chr4_g00057, Ot_Chr10_g18254, Ot_Chr3_g07307, Ot_Chr2_g10667, Ot_Chr3_g19529, Ot_Chr3_gn34484, Ot_Chr3_g25052, Ot_Chr1_g04152, Ot_Chr6_g01531, Ot_Chr7_gn38150, Ot_Chr10_g16869, Ot_Chr5_g27822, Ot_Chr1_g20964, Ot_Chr5_g27539, Ot_Chr1_g04730, Ot_Chr4_g07703, Ot_Chr10_gn30369, Ot_Chr2_g06168, Ot_Chr5_g04876, Ot_Chr5_g04932, Ot_Chr5_g03560, Ot_Chr4_g23584,
Ot_Chr3_g11628, Ot_Chr1_g09313, Ot_Chr2_g06577, Ot_Chr2_g06068, Ot_Chr2_g10914, Ot_Chr1_g18339, Ot_Chr2_gn32661, Ot_Chr3_g19590, Ot_Chr3_g23973, Ot_Chr4_gn34853, Ot_Chr5_g03586, Ot_Chr3_g18583, Ot_Chr1_g11433, Ot_Chr10_g16882, Ot_Chr7_g10162, Ot_Chr3_g12504, Ot_Chr1_gn31403, Ot_Chr6_g20785, Ot_Chr9_g23327, Ot_Chr4_g21320, Ot_Chr3_g17748, Ot_Chr2_g06111, Ot_Chr7_g16599, Ot_Chr2_gn32223, Ot_Chr5_g05080,
Ot_Chr4_g19614, Ot_Chr7_g10144, Ot_Chr9_g20339, Ot_Chr4_g08458, Ot_Chr9_gn39494, Ot_Chr4_g01219

RNA biosynthesis > organelle machinery (71):
Ot_Chr10_g24953, Ot_Chr10_g25560, Ot_Chr10_g26473, Ot_Chr1_g02683, Ot_Chr1_g04215, Ot_Chr1_g04217, Ot_Chr1_g04218, Ot_Chr1_g04423, Ot_Chr1_g19326, Ot_Chr1_g19949, Ot_Chr1_g20185, Ot_Chr1_g22050, Ot_Chr1_gn30737, Ot_Chr1_gn31457, Ot_Chr1_gn31660, Ot_Chr2_g05973, Ot_Chr2_g06397, Ot_Chr2_g15738, Ot_Chr2_g15880, Ot_Chr2_g17249, Ot_Chr2_g24774, Ot_Chr2_g25257, Ot_Chr2_gn32130, Ot_Chr2_gn32283, Ot_Chr2_gn32505,
Ot_Chr2_gn32509, Ot_Chr3_g09939, Ot_Chr3_g12648, Ot_Chr3_g12802, Ot_Chr3_g12811, Ot_Chr3_g13112, Ot_Chr3_g26360, Ot_Chr3_gn33899, Ot_Chr4_g00837, Ot_Chr4_g07784, Ot_Chr4_g19625, Ot_Chr4_g23616, Ot_Chr4_g23674, Ot_Chr4_g23680, Ot_Chr4_g24868, Ot_Chr4_gn34933, Ot_Chr5_g05088, Ot_Chr5_g05121, Ot_Chr5_g05129, Ot_Chr5_g26794, Ot_Chr5_gn36009, Ot_Chr5_gn36026, Ot_Chr5_gn36200, Ot_Chr5_gn36208, Ot_Chr5_gn36274,
Ot_Chr6_g01581, Ot_Chr6_g01826, Ot_Chr6_g12099, Ot_Chr6_gn36747, Ot_Chr7_g13353, Ot_Chr7_g16638, Ot_Chr7_g22493, Ot_Chr7_gn38012, Ot_Chr9_g02414, Ot_Chr9_g02428, Ot_Chr9_g14763, Ot_Chr9_g14797, Ot_Chr9_g23198, Ot_Un136_gn40101, Ot_Un136_gn40159, Ot_Un137_g04041, Ot_Un168_gn40528, Ot_Un168_gn40616, Ot_Un3_gn40878, Ot_Un3_gn40916, Ot_Un96_gn41168
